Pantothenate/CoA biosynthesis in Pelagibacterium halotolerans B2

Genome GCF_000230555.1 (Alphaproteobacteria); 6 of 13 orthologous groups present.

- PanB, Ketopantoate hydroxymethyltransferase (COG0413; EC 2.1.2.11): KKY_RS08280 (WP_014130873.1, 280 aa)
  (6R)-5,10-methylene-5,6,7,8-tetrahydrofolate + 3-methyl-2-oxobutanoate + H2O = 2-dehydropantoate + (6S)-5,6,7,8-tetrahydrofolate
- PanC, Pantothenate synthetase (pantoate--beta-alanine ligase, AMP-forming) (COG0414; EC 6.3.2.1): KKY_RS08275 (WP_041528654.1, 284 aa)
  (R)-pantoate + beta-alanine + ATP = (R)-pantothenate + AMP + diphosphate + H(+)
- CoaA, Pantothenate kinase (COG1072; EC 2.7.1.33): KKY_RS16330 (WP_014132484.1, 314 aa)
  (R)-pantothenate + ATP = (R)-4'-phosphopantothenate + ADP + H(+)
- CoaBC, Phosphopantothenoylcysteine synthetase (COG0452; EC 4.1.1.36;EC 6.3.2.5): KKY_RS16680 (WP_014132556.1, 407 aa)
  N-[(R)-4-phosphopantothenoyl]-L-cysteine + H(+) = (R)-4'-phosphopantetheine + CO2; (R)-4'-phosphopantothenate + L-cysteine + CTP = N-[(R)-4-phosphopantothenoyl]-L-cysteine + CMP + diphosphate + H(+)
- CoaD, Phosphopantetheine adenylyltransferase (COG0669; EC 2.7.7.3): KKY_RS07000 (WP_041528637.1, 162 aa)
  (R)-4'-phosphopantetheine + ATP + H(+) = 3'-dephospho-CoA + diphosphate
- CoaE, Dephospho-CoA kinase (COG0237; EC 2.7.1.24): KKY_RS16235 (WP_014132465.1, 197 aa)
  3'-dephospho-CoA + ATP = ADP + CoA + H(+)
Not found in this genome: PanE (COG1893), PanD (COG0853), GadA (COG0076), aPPS (COG1701), PanK (COG5146), PoK (COG1829), CAB4 (COG1019)
